# RNA processing > RNA modification > tRNA methylation > TRM9-TRM112 tRNA uridine-methyltransferase complex > component TRM112

Organism: Fragaria vesca
Source: MapMan bin assignment (PLAZA 5.0)

Genes assigned to this bin (1):
- FvH4_5g37330

Identifier: 16.5.7.4.2
Parent bin: RNA processing > RNA modification > tRNA methylation > TRM9-TRM112 tRNA uridine-methyltransferase complex
